Organism: Temnothorax curvispinosus. Proteins placed by automatic annotation (unreviewed entries).

Other members. Genes: LOC112466749 (A0A6J1RD24)

Pathway: tetrahydrobiopterin biosynthesis (cofactor biosynthesis) in Temnothorax curvispinosus.
